Organism: Amycolatopsis sulphurea. Proteins placed by automatic annotation (unreviewed entries).

Sub-pathway: CoA from (R)-pantothenate
Step 1 of 5: pantothenate kinase (EC 2.7.1.33). Genes: coaX (ATK36_3950, A0A2A9FBN2), coaA (ATK36_3226, A0A2A9FC70)
  (R)-pantothenate + ATP = (R)-4'-phosphopantothenate + ADP + H(+) [RHEA:16373]
Step 3 of 5: phosphopantothenoylcysteine decarboxylase (EC 4.1.1.36); phosphopantothenate--cysteine ligase (CTP) (EC 6.3.2.5). Genes: coaBC (ATK36_0160, A0A2A9G154)
  N-[(R)-4-phosphopantothenoyl]-L-cysteine + H(+) = (R)-4'-phosphopantetheine + CO2 [RHEA:16793]
  (R)-4'-phosphopantothenate + L-cysteine + CTP = N-[(R)-4-phosphopantothenoyl]-L-cysteine + CMP + diphosphate + H(+) [RHEA:19397]
Step 4 of 5: pantetheine-phosphate adenylyltransferase (EC 2.7.7.3). Genes: coaD (ATK36_1784, A0A2A9F6I3)
  (R)-4'-phosphopantetheine + ATP + H(+) = 3'-dephospho-CoA + diphosphate [RHEA:19801]
Step 5 of 5: dephospho-CoA kinase (EC 2.7.1.24). Genes: coaE (ATK36_6008, A0A2A9FJY0)
  3'-dephospho-CoA + ATP = ADP + CoA + H(+) [RHEA:18245]

Pathway: coenzyme A biosynthesis (cofactor biosynthesis) in Amycolatopsis sulphurea.
